# Sulfur relay system - Haloarcula taiwanensis
KEGG pathway hta04122
Organism: Haloarcula taiwanensis (Prokaryotes > Archaea > Methanobacteriota > Haloarcula)
Genes are placed on KEGG's reference pathway by orthology. The organism may not use every step.
Class: Genetic Information Processing > Folding, sorting and degradation

Interactions and regulation (reference wiring, genes placed by orthology)
BVU17_03270 [moaD]/BVU17_08015 [moaD]/BVU17_12345 [moaD] activates BVU17_08615 [MOCS2B].

Genes
BVU17_12660: sulfurtransferase [K01011; EC 2.8.1.1, 2.8.1.2]
BVU17_12665: sulfurtransferase [K01011; EC 2.8.1.1, 2.8.1.2]
BVU17_15350: sulfurtransferase [K01011; EC 2.8.1.1, 2.8.1.2]
BVU17_16230: SirA family protein [K04085; EC 2.8.1.-]
BVU17_08615: molybdopterin synthase [K03635; EC 2.8.1.12]
BVU17_09210: cyclic pyranopterin phosphate synthase [K03639; EC 4.1.99.22]
BVU17_03270: molybdopterin synthase sulfur carrier subunit [K03636]
BVU17_08015: molybdopterin synthase sulfur carrier subunit [K03636]
BVU17_12345: molybdopterin synthase sulfur carrier subunit [K03636]
BVU17_08635: molybdenum cofactor biosynthesis protein [K03637; EC 4.6.1.17]
